Lysine metabolism in Kordiimonas lacus S3 22
Subsystem of EMBL GEMs Kordiimonas lacus S3 22, a genome-scale metabolic model of Kordiimonas lacus S3 22. It holds 16 reactions and 10 genes.
The model file names no subsystems; reactions are grouped by the subsystem or pathway that their identifiers have in BiGG, VMH, KEGG or MetaCyc, so a group may be only a fragment of its pathway.

reaction | equation | compartment | EC | gene rule | PMID
Lysine oxygenase | L-Lysine + O2 → CO2 + H+ + H2O + 5-Aminopentanamide | cytosol | 1.13.12.2 | - | -
APENTAMAH | H2O + 5-Aminopentanamide → 5-Aminopentanoate + Ammonia | cytosol | 3.5.1.30 | WP_068309170.1 | -
5-aminopentanoate:2-oxoglutarate aminotransferase | 2-Oxoglutarate + 5-Aminopentanoate ⇌ L-Glutamate + 5-Oxopentanoate | cytosol | 2.6.1.48 | WP_068305184.1 | -
2 aminoadipate transaminase | L-Glutamate + 2 Oxoadipate ⇌ 2-Oxoglutarate + L 2 Aminoadipate | cytosol | 2.6.1.39 | - | -
Glutarate-semialdehyde:NAD+ oxidoreductase | H2O + Nicotinamide adenine dinucleotide + 5-Oxopentanoate → 2 H+ + Nicotinamide adenine dinucleotide - reduced + Glutarate | cytosol | 1.2.1.20 | WP_068303183.1 or WP_068304737.1 or WP_068305667.1 | -
Glutaryl-CoA synthetase | ATP + Coenzyme A + Glutarate → ADP + Phosphate + Glutaryl-CoA | cytosol | 6.2.1.6 | WP_068304322.1 | -
Glutaryl-CoA dehydrogenase (citosol) | Flavin adenine dinucleotide oxidized + H+ + Glutaryl-CoA → Crotonoyl-CoA + CO2 + Flavin adenine dinucleotide reduced | cytosol | 1.3.99.7 | WP_068302612.1 | -
Lysine racemase | L-Lysine ⇌ D-Lysine | cytosol | 5.1.1.9 | - | -
D Lysinepyruvate aminotransferase | Pyruvate + D-Lysine ⇌ D-Alanine + 6-Amino-2-oxohexanoate | cytosol | - | - | -
PPD2CSPp spontaneous cyclization reaction | 6-Amino-2-oxohexanoate ⇌ H2O + Delta1-Piperideine-2-carboxylate | cytosol | - | - | -
L PipecolateNADP 2 oxidoreductase | H+ + Nicotinamide adenine dinucleotide phosphate - reduced + Delta1-Piperideine-2-carboxylate → Nicotinamide adenine dinucleotide phosphate + L-Pipecolate | cytosol | 1.5.1.21 | - | -
L Pipecolateoxygen 1 6 oxidoreductase | O2 + L-Pipecolate → H+ + Hydrogen peroxide + 2,3,4,5-Tetrahydropyridine-2-carboxylate | cytosol | 1.5.3.7 | WP_082714664.1 | -
AAPSAS | H+ + H2O + 2,3,4,5-Tetrahydropyridine-2-carboxylate ⇌ L 2 Aminoadipate 6 semialdehyde | cytosol | 1.2.1.31, 1.4.1.18 | - | -
L-aminoadipate-semialdehyde dehydrogenase (NADH) | H2O + Nicotinamide adenine dinucleotide + L 2 Aminoadipate 6 semialdehyde → 2 H+ + Nicotinamide adenine dinucleotide - reduced + L 2 Aminoadipate | cytosol | 1.2.1.31 | WP_068304286.1 | -
2 Oxoadipatelipoamde 2 oxidoreductase decarboxylating and acceptor succinylating | H+ + 2 Oxoadipate + Lipoamide → CO2 + S-Glutaryldihydrolipoamide | cytosol | 1.2.4.2 | WP_068304316.1 | -
Glutaryl CoAdihydrolipoamide S succinyltransferase | Coenzyme A + S-Glutaryldihydrolipoamide → Dihydrolipoamide + Glutaryl-CoA | cytosol | 2.3.1.61 | - | -